FoxO signaling pathway - Paramisgurnus dabryanus (large-scale loach)
KEGG pathway pdab04068
Organism: Paramisgurnus dabryanus (large-scale loach) (Eukaryotes > Animals > Fishes > Cypriniformes)
Genes are placed on KEGG's reference pathway by orthology. The organism may not use every step.
Class: Environmental Information Processing > Signal transduction

The forkhead box O (FOXO) family of transcription factors regulates the expression of genes in cellular physiological events including apoptosis, cell-cycle control, glucose metabolism, oxidative stress resistance, and longevity. A central regulatory mechanism of FOXO proteins is phosphorylation by the serine-threonine kinase Akt/protein kinase B (Akt/PKB), downstream of phosphatidylinositol 3-kinase (PI3K), in response to insulin or several growth factors. Phosphorylation at three conserved residues results in the export of FOXO proteins from the nucleus to the cytoplasm, thereby decreasing expression of FOXO target genes. In contrast, the stress-activated c-Jun N-terminal kinase (JNK) and the energy sensing AMP-activated protein kinase (AMPK), upon oxidative and nutrient stress stimuli phosphorylate and activate FoxOs. Aside from PKB, JNK and AMPK, FOXOs are regulated by multiple players through several post-translational modifications, including phosphorylation, but also acetylation, methylation and ubiquitylation.

Interactions and regulation (reference wiring, genes placed by orthology)
- tgfb1a group (tgfb1a, tgfb1b, tgfb2, tgfb5, tgfb3) activates tgfbr1a group (tgfbr1a, tgfbr1b, tgfbr2l, tgfbr2b).
- tgfbr1a group activates smad3a/smad3b.
- ADP activates stk11.
- stk11 activates prkaa2 group (prkaa2, prkaa1, prkab1b, prkab2, prkab1a, prkag3a, prkag2a, prkag2b, prkag3b, prkag1, 135741440 [PRKAB]) and foxo1b group (foxo1b, foxo1a, foxo3a, foxo3b, foxo4) by phosphorylation.
- prkaa2 group activates foxo1b group by phosphorylation.
- AMP activates stk11.
- smad10b group (smad10b, smad4b, smad4a, smad10a) activates smad3a/smad3b.
- mapk10 group (mapk10, mapk8b, mapk9, mapk8a) activates foxo1b group by phosphorylation.
- nlk1/nlk2 inhibits foxo1b group by phosphorylation.
- igf1 activates igf1ra/igf1rb.
- igf1ra/igf1rb activates irs1 group (irs1, irs4a, irs4b, irs2b).
- irs1 group activates pik3ca group (pik3ca, pik3cb, pik3cd, pik3r3b, pik3r2, pik3r1, 135764998 [PIK3CA_B_D]).
- pik3ca group activates Phosphatidylinositol-3,4,5-trisphosphate.
- Phosphatidylinositol-3,4,5-trisphosphate activates pdpk1a/pdpk1b.
- pdpk1a/pdpk1b activates chuk/ikbkb, akt2 group (akt2, akt1, akt2l, akt3b, akt3a, 135745428 [AKT]) and sgk2b group (sgk2b, sgk1, sgk2a, sgk3, 135783428 [SGK1]) by phosphorylation.
- sgk2b group inhibits foxo1b group by phosphorylation.
- akt2 group activates chuk/ikbkb by phosphorylation.
- akt2 group inhibits foxo1b group by phosphorylation.
- chuk/ikbkb inhibits foxo1b group by phosphorylation.
- chuk/ikbkb inhibits ptenb/ptena.
- ptenb/ptena inhibits Phosphatidylinositol-3,4,5-trisphosphate by dephosphorylation.
- ins/135760253 [INS] activates insrb/insra.
- insrb/insra activates irs1 group.
- setd7 inhibits foxo1b group by methylation.
- L-Glutamate activates grm1b/grm1a.
- grm1b/grm1a binds homer3b group (homer3b, homer1b, homer2, 135744318 [HOMER]) and agap2.
- homer3b group indirectly activates pik3ca group.
- agap2 indirectly activates pik3ca group.
- il6 indirectly activates stat3.
- stat3 activates foxo1b group.
- il10/135719422 [IL10] indirectly activates stat3.
- csnk1e activates foxo1b group by phosphorylation.
- mapk14b group (mapk14b, mapk14a, mapk12b, mapk11, mapk13, mapk12a, 135775759 [P38]) activates foxo1b group by phosphorylation.
- cdk2 inhibits foxo1b group by phosphorylation.
- prmt1 activates foxo1b group by methylation.
- usp7 inhibits foxo1b group.
- foxo1b group induces expression of ccnb1 group (ccnb1, ccnb2, ccnb3, 135773131 [CCNB1], 135776907 [CCNB3]), ccnd1/ccnd2b/ccnd2a, ccng2, cdkn2d, cdkn1a/cdkn1d/135752506 [CDKN1A], cdkn1ba/cdkn1bb, rbl2, plk1 group (plk1, plk2b, plk2a, plk3, plk4), gadd45ba group (gadd45ba, gadd45ga, gadd45aa, gadd45bb, gadd45gb.1), faslg, bcl2l11, tnfsf10, bcl6aa/bcl6ab, bnip4/bnip3/135732836 [BNIP3], atg12, gabarapa group (gabarapa, gabarapb, gabarapl2, 135727836 [GABARAP]), sod2, atm, pck1/pck2/135757784 [pckA], g6pc1a.2 group (g6pc1a.2, g6pc1a.1, g6pc3, g6pc1b), il7r, klf2a/klf2b, s1pr1/s1pr4, rag1/rag2 and fbxo32/fbxo25.
- egf activates egfra/135740335 [EGFR].
- egfra/135740335 [EGFR] activates grb2b.
- grb2b activates sos1/sos2.
- sos1/sos2 activates hrasb group (hrasb, hrasa, kras, nras, 135758593 [KRAS]).
- hrasb group activates braf group (braf, raf1b, raf1a, araf).
- braf group activates map2k1/map2k2a/map2k2b by phosphorylation.
- map2k1/map2k2a/map2k2b activates mapk1/mapk3 by phosphorylation.
- mapk1/mapk3 inhibits foxo1b group by phosphorylation.

Genes
- pik3ca (135718769): phosphatidylinositol-4,5-bisphosphate 3-kinase catalytic subunit alpha/beta/delta [K00922; EC 2.7.1.153]
- 135764998: phosphatidylinositol-4,5-bisphosphate 3-kinase catalytic subunit alpha/beta/delta [K00922; EC 2.7.1.153]
- pik3cb (135771583): phosphatidylinositol-4,5-bisphosphate 3-kinase catalytic subunit alpha/beta/delta [K00922; EC 2.7.1.153]
- pik3cd (135775399): phosphatidylinositol-4,5-bisphosphate 3-kinase catalytic subunit alpha/beta/delta [K00922; EC 2.7.1.153]
- g6pc1a.2 (135720557): glucose-6-phosphatase [K01084; EC 3.1.3.9]
- g6pc1a.1 (135720558): glucose-6-phosphatase [K01084; EC 3.1.3.9]
- g6pc3 (135734595): glucose-6-phosphatase [K01084; EC 3.1.3.9]
- g6pc1b (135767480): glucose-6-phosphatase [K01084; EC 3.1.3.9]
- ptenb (135720441): (RefSeq) phosphatidylinositol 3,4,5-trisphosphate 3-phosphatase and dual-specificity protein phosphatase PTEN isoform X1 [K01110; EC 3.1.3.16, 3.1.3.48, 3.1.3.67]
- ptena (135727229): (RefSeq) phosphatase and tensin homolog A isoform X1 [K01110; EC 3.1.3.16, 3.1.3.48, 3.1.3.67]
- 135757784: phosphoenolpyruvate carboxykinase (GTP) [K01596; EC 4.1.1.32]
- pck1 (135760708): phosphoenolpyruvate carboxykinase (GTP) [K01596; EC 4.1.1.32]
- pck2 (135785474): phosphoenolpyruvate carboxykinase (GTP) [K01596; EC 4.1.1.32]
- cdk2 (135733600): cyclin-dependent kinase 2 [K02206; EC 2.7.11.22]
- pik3r3b (135746110): phosphoinositide-3-kinase regulatory subunit alpha/beta/delta [K02649]
- pik3r2 (135766830): phosphoinositide-3-kinase regulatory subunit alpha/beta/delta [K02649]
- pik3r1 (135774448): phosphoinositide-3-kinase regulatory subunit alpha/beta/delta [K02649]
- hrasb (135778707): (RefSeq) HRas proto-oncogene, GTPase b [K02833]
- hrasa (135781640): (RefSeq) HRas proto-oncogene, GTPase a isoform X1 [K02833]
- sos1 (135740782): son of sevenless [K03099]
- sos2 (135786772): son of sevenless [K03099]
- skp2 (135776279): F-box and leucine-rich repeat protein 1 (S-phase kinase-associated protein 2) [K03875]
- s1pr1 (135727222): sphingosine 1-phosphate receptor 1 [K04288]
- s1pr4 (135748144): sphingosine 1-phosphate receptor 4 [K04293]
- egf (135757932): (RefSeq) pro-epidermal growth factor [K04357]
- 135740335: epidermal growth factor receptor-like isoform X1 [K04361; EC 2.7.10.1]
- egfra (135750874): (RefSeq) epidermal growth factor receptor isoform X1 [K04361; EC 2.7.10.1]
- grb2b (135734003): growth factor receptor-bound protein 2 [K04364]
- braf (135779167): B-Raf proto-oncogene serine/threonine-protein kinase [K04365; EC 2.7.11.1]
- raf1b (135747342): RAF proto-oncogene serine/threonine-protein kinase [K04366; EC 2.7.11.1]
- raf1a (135775886): RAF proto-oncogene serine/threonine-protein kinase [K04366; EC 2.7.11.1]
- map2k1 (135769579): mitogen-activated protein kinase kinase 1 [K04368; EC 2.7.12.2]
- map2k2a (135728808): mitogen-activated protein kinase kinase 2 [K04369; EC 2.7.12.2]
- map2k2b (135757813): mitogen-activated protein kinase kinase 2 [K04369; EC 2.7.12.2]
- mapk1 (135732664): (RefSeq) mitogen-activated protein kinase 1 isoform X1 [K04371; EC 2.7.11.24]
- mapk3 (135758960): (RefSeq) mitogen-activated protein kinase 3 [K04371; EC 2.7.11.24]
- tgfbr2l (135733456): TGF-beta receptor type-2 [K04388; EC 2.7.11.30]
- tgfbr2b (135789005): TGF-beta receptor type-2 [K04388; EC 2.7.11.30]
- faslg (135739096): (RefSeq) tumor necrosis factor ligand superfamily member 6 [K04389]
- gadd45ba (135719255): growth arrest and DNA-damage-inducible protein [K04402]
- gadd45ga (135729531): growth arrest and DNA-damage-inducible protein [K04402]
- gadd45aa (135766659): growth arrest and DNA-damage-inducible protein [K04402]
- gadd45bb (135767474): growth arrest and DNA-damage-inducible protein [K04402]
- gadd45gb.1 (135776849): growth arrest and DNA-damage-inducible protein [K04402]
- mapk10 (135721604): mitogen-activated protein kinase 8/9/10 (c-Jun N-terminal kinase) [K04440; EC 2.7.11.24]
- mapk8b (135734616): mitogen-activated protein kinase 8/9/10 (c-Jun N-terminal kinase) [K04440; EC 2.7.11.24]
- mapk9 (135776672): mitogen-activated protein kinase 8/9/10 (c-Jun N-terminal kinase) [K04440; EC 2.7.11.24]
- mapk8a (135786924): mitogen-activated protein kinase 8/9/10 (c-Jun N-terminal kinase) [K04440; EC 2.7.11.24]
- mapk14b (135719149): p38 MAP kinase [K04441; EC 2.7.11.24]
- mapk14a (135729374): p38 MAP kinase [K04441; EC 2.7.11.24]
- mapk12b (135746995): p38 MAP kinase [K04441; EC 2.7.11.24]
- mapk11 (135746997): p38 MAP kinase [K04441; EC 2.7.11.24]
- mapk13 (135752058): p38 MAP kinase [K04441; EC 2.7.11.24]
- mapk12a (135773704): p38 MAP kinase [K04441; EC 2.7.11.24]
- 135775759: p38 MAP kinase [K04441; EC 2.7.11.24]
- akt2 (135732910): RAC serine/threonine-protein kinase [K04456; EC 2.7.11.1]
- akt1 (135737310): RAC serine/threonine-protein kinase [K04456; EC 2.7.11.1]
- 135745428: RAC serine/threonine-protein kinase [K04456; EC 2.7.11.1]
- akt2l (135746151): RAC serine/threonine-protein kinase [K04456; EC 2.7.11.1]
- akt3b (135785725): RAC serine/threonine-protein kinase [K04456; EC 2.7.11.1]
- akt3a (135787191): RAC serine/threonine-protein kinase [K04456; EC 2.7.11.1]
- chuk (135787038): inhibitor of nuclear factor kappa-B kinase subunit alpha [K04467; EC 2.7.11.10]
- nlk1 (135733904): nemo like kinase [K04468; EC 2.7.11.24]
- nlk2 (135770954): nemo like kinase [K04468; EC 2.7.11.24]
- ep300a (135720361): E1A/CREB-binding protein [K04498; EC 2.3.1.48]
- crebbpb (135734211): E1A/CREB-binding protein [K04498; EC 2.3.1.48]
- crebbpa (135741015): E1A/CREB-binding protein [K04498; EC 2.3.1.48]
- ep300b (135768595): E1A/CREB-binding protein [K04498; EC 2.3.1.48]
- smad10b (135727579): mothers against decapentaplegic homolog 4 [K04501]
- smad4b (135732748): mothers against decapentaplegic homolog 4 [K04501]
- smad4a (135745865): mothers against decapentaplegic homolog 4 [K04501]
- smad10a (135782958): mothers against decapentaplegic homolog 4 [K04501]
- ccnd1 (135743755): G1/S-specific cyclin-D1 [K04503]
- 135760253: insulin [K04526]
- ins (135783030): (RefSeq) insulin [K04526]
- insrb (135725206): insulin receptor [K04527; EC 2.7.10.1]
- insra (135767349): insulin receptor [K04527; EC 2.7.10.1]
- sod2 (135738743): superoxide dismutase, Fe-Mn family [K04564; EC 1.15.1.1]
- grm1b (135735757): (RefSeq) metabotropic glutamate receptor 1b isoform X1 [K04603]
- grm1a (135738726): (RefSeq) metabotropic glutamate receptor 1 isoform X1 [K04603]
- tgfbr1a (135766803): TGF-beta receptor type-1 [K04674; EC 2.7.11.30]
- tgfbr1b (135785412): TGF-beta receptor type-1 [K04674; EC 2.7.11.30]
- stat3 (135770150): signal transducer and activator of transcription 3 [K04692]
- tnfsf10 (135740255): (RefSeq) tumor necrosis factor ligand superfamily member 10 [K04721]
- atm (135771572): serine-protein kinase ATM [K04728; EC 2.7.11.1]
- il7r (135776282): (RefSeq) interleukin-7 receptor subunit alpha isoform X1 [K05072]
- igf1ra (135773557): insulin-like growth factor 1 receptor [K05087; EC 2.7.10.1]
- igf1rb (135783470): insulin-like growth factor 1 receptor [K05087; EC 2.7.10.1]
- il6 (135774504): (RefSeq) interleukin-6 [K05405]
- 135719422: interleukin-10-like [K05443]
- il10 (135719425): (RefSeq) interleukin-10 [K05443]
- igf1 (135774869): (RefSeq) insulin-like growth factor I [K05459]
- 135773131: G2/mitotic-specific cyclin-B1 [K05868]
- ccnb1 (135774451): G2/mitotic-specific cyclin-B1 [K05868]
- pdpk1a (135738449): 3-phosphoinositide dependent protein kinase-1 [K06276; EC 2.7.11.1]
- pdpk1b (135740408): 3-phosphoinositide dependent protein kinase-1 [K06276; EC 2.7.11.1]
- cdkn2d (135720767): cyclin-dependent kinase inhibitor 2D [K06623]
- cdkn1ba (135749786): cyclin-dependent kinase inhibitor 1B [K06624]
- cdkn1bb (135768198): cyclin-dependent kinase inhibitor 1B [K06624]
- cdkn1a (135721035): cyclin-dependent kinase inhibitor 1A [K06625]
- 135752506: cyclin-dependent kinase inhibitor 1B-like [K06625]
- cdkn1d (135779241): cyclin-dependent kinase inhibitor 1A [K06625]
- plk1 (135735738): polo-like kinase 1 [K06631; EC 2.7.11.21]
- mdm2 (135749764): E3 ubiquitin-protein ligase Mdm2 [K06643; EC 2.3.2.27]
- irs4a (135776692): insulin receptor substrate 2 [K07187]
- irs4b (135778646): insulin receptor substrate 2 [K07187]
- irs2b (135782572): insulin receptor substrate 2 [K07187]
- 135778579: MFS transporter, SP family, solute carrier family 2 (facilitated glucose transporter), member 4 [K07191]
- prkaa2 (135739059): 5'-AMP-activated protein kinase, catalytic alpha subunit [K07198; EC 2.7.11.31]
- prkaa1 (135748850): 5'-AMP-activated protein kinase, catalytic alpha subunit [K07198; EC 2.7.11.31]
- prkab1b (135729612): 5'-AMP-activated protein kinase, regulatory beta subunit [K07199]
- 135741440: 5'-AMP-activated protein kinase subunit beta-1-like [K07199]
- prkab2 (135744292): 5'-AMP-activated protein kinase, regulatory beta subunit [K07199]
- prkab1a (135779674): 5'-AMP-activated protein kinase, regulatory beta subunit [K07199]
- prkag3a (135735683): 5'-AMP-activated protein kinase, regulatory gamma subunit [K07200]
- prkag2a (135740267): 5'-AMP-activated protein kinase, regulatory gamma subunit [K07200]
- prkag2b (135749643): 5'-AMP-activated protein kinase, regulatory gamma subunit [K07200]
- prkag3b (135782519): 5'-AMP-activated protein kinase, regulatory gamma subunit [K07200]
- prkag1 (135783216): 5'-AMP-activated protein kinase, regulatory gamma subunit [K07200]
- foxo1b (135740968): forkhead box protein O1 [K07201]
- foxo1a (135771418): forkhead box protein O1 [K07201]
- ikbkb (135730400): inhibitor of nuclear factor kappa-B kinase subunit beta [K07209; EC 2.7.11.10]
- stk11 (135767220): serine/threonine-protein kinase 11 [K07298; EC 2.7.11.1]
- 135758593: GTPase KRas [K07827]
- kras (135781601): GTPase KRas [K07827]
- nras (135751960): (RefSeq) GTPase NRas [K07828]
- atg12 (135743497): ubiquitin-like protein ATG12 [K08336]
- 135727836: GABA(A) receptor-associated protein [K08341]
- gabarapa (135732431): GABA(A) receptor-associated protein [K08341]
- gabarapb (135778527): GABA(A) receptor-associated protein [K08341]
- gabarapl2 (135780925): GABA(A) receptor-associated protein [K08341]
- araf (135732350): A-Raf proto-oncogene serine/threonine-protein kinase [K08845; EC 2.7.11.1]
- plk2b (135729192): polo-like kinase 2 [K08861; EC 2.7.11.21]
- plk2a (135745221): polo-like kinase 2 [K08861; EC 2.7.11.21]
- plk3 (135767038): polo-like kinase 3 [K08862; EC 2.7.11.21]
- plk4 (135778127): polo-like kinase 4 [K08863; EC 2.7.11.21]
- csnk1e (135720384): casein kinase 1, epsilon [K08960; EC 2.7.11.1]
- foxg1d (135730376): forkhead box protein G [K09385]
- foxg1b (135740817): forkhead box protein G [K09385]
- foxg1c (135746488): forkhead box protein G [K09385]
- foxg1a (135778327): forkhead box protein G [K09385]
- foxo3a (135735867): forkhead box protein O3 [K09408]
- foxo3b (135738721): forkhead box protein O3 [K09408]
- ccng2 (135721538): cyclin G2 [K10146]
- ccnd2b (135745873): G1/S-specific cyclin-D2 [K10151]
- ccnd2a (135764940): G1/S-specific cyclin-D2 [K10151]
- fbxo32 (135727675): F-box protein 25/32 [K10305]
- fbxo25 (135775281): F-box protein 25/32 [K10305]
- rag1 (135781773): V(D)J recombination-activating protein 1 [K10628; EC 2.3.2.27]
- rag2 (135787752): recombination-activating protein 2 [K10988]
- sirt1 (135786722): NAD-dependent protein deacetylase sirtuin 1 [K11411; EC 2.3.1.286]
- setd7 (135759422): [histone H3]-lysine4 N-methyltransferase [K11431; EC 2.1.1.364]
- prmt1 (135760190): type I protein arginine methyltransferase [K11434; EC 2.1.1.319]
- usp7 (135759048): ubiquitin carboxyl-terminal hydrolase 7 [K11838; EC 3.4.19.12]
- foxo4 (135755393): forkhead box protein O4 [K12358]
- sgk2b (135743250): serum/glucocorticoid-regulated kinase 1 [K13302; EC 2.7.11.1]
- sgk1 (135775360): serum/glucocorticoid-regulated kinase 1 [K13302; EC 2.7.11.1]
- 135783428: serum/glucocorticoid-regulated kinase 1 [K13302; EC 2.7.11.1]
- sgk2a (135772879): serum/glucocorticoid-regulated kinase 2 [K13303; EC 2.7.11.1]
- sgk3 (135740169): serum/glucocorticoid-regulated kinase 3 [K13304; EC 2.7.11.1]
- tgfb1a (135771506): (RefSeq) transforming growth factor, beta 1a [K13375]
- tgfb1b (135776262): (RefSeq) transforming growth factor beta-1 proprotein [K13375]
- tgfb2 (135728249): (RefSeq) transforming growth factor beta-2 proprotein [K13376]
- tgfb5 (135745611): (RefSeq) transforming growth factor beta-2 proprotein [K13376]
- tgfb3 (135749085): (RefSeq) transforming growth factor beta-3 proprotein [K13377]
- homer3b (135719119): homer [K15010]
- homer1b (135721385): homer [K15010]
- 135744318: homer [K15010]
- homer2 (135773948): homer [K15010]
- bnip4 (135727144): BCL2/adenovirus E1B 19 kDa protein-interacting protein 3 [K15464]
- 135732836: BCL2/adenovirus E1B 19 kDa protein-interacting protein 3 [K15464]
- bnip3 (135744440): BCL2/adenovirus E1B 19 kDa protein-interacting protein 3 [K15464]
- bcl6aa (135718554): B-cell lymphoma 6 protein [K15618]
- bcl6ab (135749936): B-cell lymphoma 6 protein [K15618]
- irs1 (135770840): insulin receptor substrate 1 [K16172]
- rbl2 (135788023): retinoblastoma-like protein 2 [K16332]
- bcl2l11 (135786677): Bcl-2-like protein 11 [K16341]
- klf2a (135727139): krueppel-like factor 2 [K17845]
- klf2b (135744233): krueppel-like factor 2 [K17845]
- agap2 (135775235): Arf-GAP with GTPase, ANK repeat and PH domain-containing protein 2 [K17848]
- ccnb2 (135749347): G2/mitotic-specific cyclin-B2 [K21770]
- ccnb3 (135730653): G2/mitotic-specific cyclin-B3 [K21771]
- 135776907: G2/mitotic-specific cyclin-B3 [K21771]
- smad3a (135749139): mothers against decapentaplegic homolog 3 [K23605]
- smad3b (135769585): mothers against decapentaplegic homolog 3 [K23605]
